MapMan bin: Secondary metabolism > terpenoids > cycloartenol biosynthesis > squalene synthase
Species: Triticum dicoccoides
Database: MapMan bin assignment (PLAZA 5.0)
Identifier: 9.1.5.1
Parent bin: Secondary metabolism > terpenoids > cycloartenol biosynthesis

Genes assigned to this bin (2):
- LOC119312351 (squalene synthase 1-like)
- TRIDC5AG065150
